Itaconate Immunometabolism Pathway (SMP0124904)

Organism: Homo sapiens
Category: Metabolite Pathway / Metabolic

Reactions among these elements
1. cis-Aconitic acid + Water <=> Isocitric acid; catalyst: Aconitate hydratase, mitochondrial (ACO2)
2. Isocitric acid + NAD => Oxoglutaric acid + Carbon dioxide + NADH + Hydrogen Ion; catalyst: Isocitrate dehydrogenase (IDH3A, IDH3B, IDH3G)
3. Oxoglutaric acid + NAD + Coenzyme A => Succinyl-CoA + NADH + Hydrogen Ion + Carbon dioxide; catalyst: Oxoglutarate dehydrogenase complex (DHTKD1, DLST, DLD)
4. Quinone + Succinic acid <=> Hydroquinone + Fumaric acid; catalyst: Succinate dehydrogenase [ubiquinone] flavoprotein subunit, mitochondrial

Proteins
Succinate dehydrogenase [ubiquinone] flavoprotein subunit, mitochondrial (SDHA, P31040); Succinate dehydrogenase [ubiquinone] iron-sulfur subunit, mitochondrial (SDHB, P21912); Succinate dehydrogenase cytochrome b560 subunit, mitochondrial (SDHC, Q99643); Succinate dehydrogenase [ubiquinone] cytochrome b small subunit, mitochondrial (SDHD, O14521); Cyclic AMP-dependent transcription factor ATF-3 (ATF3, P18847); Kelch-like ECH-associated protein 1 (KEAP1, Q14145); Nuclear factor erythroid 2-related factor 2 (NFE2L2, Q16236); Hypoxia-inducible factor 1-alpha (HIF1A, Q16665); Heme oxygenase 1 (HMOX1, P09601); Toll-like receptor 4 (TLR4, O00206); Solute carrier family 2, facilitated glucose transporter member 2 (SLC2A2, P11168); Pyruvate carboxylase, mitochondrial (PC, P11498); Aconitate hydratase, mitochondrial (ACO2, Q99798); Malate dehydrogenase, mitochondrial (MDH2, P40926); Fumarate hydratase, mitochondrial (FH, P07954); Pyruvate dehydrogenase E1 component subunit alpha, somatic form, mitochondrial (PDHA1, P08559); Pyruvate dehydrogenase E1 component subunit beta, mitochondrial (PDHB, P11177); Dihydrolipoyllysine-residue acetyltransferase component of pyruvate dehydrogenase complex, mitochondrial (DLAT, P10515); Dihydrolipoyl dehydrogenase, mitochondrial (DLD, P09622); Succinyl-CoA ligase [ADP/GDP-forming] subunit alpha, mitochondrial (SUCLG1, P53597); Succinyl-CoA ligase [GDP-forming] subunit beta, mitochondrial (SUCLG2, Q96I99); Probable 2-oxoglutarate dehydrogenase E1 component DHKTD1, mitochondrial (DHTKD1, Q96HY7); Dihydrolipoyllysine-residue succinyltransferase component of 2-oxoglutarate dehydrogenase complex, mitochondrial (DLST, P36957); Isocitrate dehydrogenase [NAD] subunit alpha, mitochondrial (IDH3A, P50213); Isocitrate dehydrogenase [NAD] subunit beta, mitochondrial (IDH3B, O43837); Isocitrate dehydrogenase [NAD] subunit gamma, mitochondrial (IDH3G, P51553); NF-kappa-B inhibitor zeta; Transporter; Citrate synthase; Decarboxylase 

Genes in the diagram
NFKBIZ, VDAC2

Compounds and other labels in the diagram
2Fe-2S; 4Fe-4S; Acetyl-CoA; Activation; Adenosine diphosphate; Adenosine triphosphate; Biotin; Carbon dioxide; cis-Aconitic acid; Citrate; Coenzyme A; D-Glucose; FAD; Fumaric acid; Glutathione; Hydrogen Ion; Hydroquinone; Isocitric acid; Itaconic acid; Lipoamide; Lipopolysaccharide; Macrophage; Magnesium; Malate ; Manganese; NAD; NADH; NADP; NADPH; Oxaloacetate; Oxoglutaric acid; Oxygen; Phosphate; Protein; Pyruvate; quinol; Quinone; Succinic acid; Succinyl-CoA; Thiamine pyrophosphate; Water

References
PMID 3399500, PMID 14702039, PMID 16641997, PMID 3540614, PMID 1986232, PMID 1580102, PMID 9630632, PMID 22405087, PMID 15461802